Cysteine and methionine metabolism in unclassified Prevotella (metagenomic species pangenome msp_0746)
Subsystem of Gut microbiome atlas model msp_0746, a genome-scale metabolic model of unclassified Prevotella (metagenomic species pangenome msp_0746). It holds 22 reactions.
The model file names no subsystems; reactions are grouped by the subsystem or pathway that their identifiers have in BiGG, VMH, KEGG or MetaCyc, so a group may be only a fragment of its pathway.

reaction | equation | compartment | EC | gene rule | PMID
serine O-acetyltransferase | Acetyl-CoA + L-Serine => CoA + O-Acetyl-L-serine | cytosol | 2.3.1.30 | - | -
O3-Acetyl-L-serine acetate-lyase (adding hydrogen sulfide) | H2S + O-Acetyl-L-serine => Acetate + H+ + L-Cysteine | cytosol | 2.5.1.47, 2.5.1.65, 4.2.99.8 | - | -
L-Cysteine L-homocysteine-lyase (deaminating) | H2O + L-Cysteine => NH3 + Pyruvate + H2S | cytosol | 4.1.99.1, 4.4.1.1, 4.4.1.8 | - | -
L-Cystine Lysteine-lyase (deaminating) | H2O + L-Cystine <=> NH3 + Pyruvate + Thiocysteine | cytosol | 4.4.1.1, 4.4.1.8 | - | -
O-Acetyl-L-homoserine acetate-lyase (adding methanethiol) | H2S + O-Acetyl-L-homoserine => Acetate + H+ + Homocysteine | cytosol | 2.5.1.49, 4.2.99.8, 4.2.99.10 | - | -
5-Methyltetrahydrofolate:L-homocysteine S-methyltransferase | 5-Methyltetrahydrofolate + Homocysteine => L-Methionine + Tetrahydrofolate | cytosol | 2.1.1.13, 2.1.1.14 | - | -
ATP:L-methione S-adenosyltransferase | H2O + ATP + L-Methionine <=> Phosphate + PPi + S-Adenosyl-L-methionine | cytosol | 2.5.1.6 | - | -
S-Adenosyl-L-methionine:DNA (cytosine-5-)-methyltransferase | S-Adenosyl-L-methionine + DNA cytosine => S-Adenosyl-homocysteine + H+ + DNA 5-methylcytosine | cytosol | 2.1.1.37 | - | -
S-Adenosyl-L-homocysteine homocysteinylribohydrolase | H2O + S-Adenosyl-homocysteine <=> Adenine + S-Ribosylhomocysteine | cytosol | 3.2.2.9 | - | -
Methylthioadenosine methylthioribohydrolase | H2O + 5-Methylthioadenosine <=> Adenine + 5-Methylthio-D-ribose | cytosol | 3.2.2.16, 3.2.2.9 | - | -
2-keto-4-methylthiobutyrate transamination | L-Glutamate + 4-methylthio 2-oxobutyrate <=> 2-Oxoglutarate + L-Methionine | cytosol | 2.6.1.5, 2.6.1.57 | - | -
L-Cysteine:2-oxoglutarate aminotransferase | 2-Oxoglutarate + L-Cysteine <=> L-Glutamate + Mercaptopyruvate | cytosol | 2.6.1.3, 2.6.1.1 | - | -
L-Cysteate:2-oxoglutarate aminotransferase | 2-Oxoglutarate + L-Cysteate <=> L-Glutamate + 3-Sulfopyruvate | cytosol | 2.6.1.1 | - | -
3-Sulfino-L-alanine:2-oxoglutarate aminotransferase | L-Glutamate + 3-Sulfinopyruvate => 2-Oxoglutarate + 3-Sulfinoalanine | cytosol | 2.6.1.1 | - | -
3-Mercaptolactate:NAD+ oxidoreductase | NADH + H+ + Mercaptopyruvate => NAD + 3-Mercaptolactate | cytosol | 1.1.1.27 | - | -
5-Methyltetrahydropteroyltri-L-glutamate:L-homocysteine | 5-Methyltetrahydropteroyltri-L-glutamate + Homocysteine => L-Methionine + Tetrahydropteroyltri-L-glutamate | cytosol | 2.1.1.14 | - | -
L-Cysteine:oxygen oxidoreductase | O2 + L-Cysteine => H+ + 3-Sulfinoalanine | cytosol | 1.13.11.20 | - | -
L-Serine hydro-lyase (deaminating) | L-Serine <=> H2O + Dehydroalanine | cytosol | 4.3.1.17 | - | -
Acetyl-CoA:L-homoserine O-acetyltransferase | Acetyl-CoA + L-Homoserine => CoA + O-Acetyl-L-homoserine | cytosol | 2.3.1.31 | - | -
O-Acetyl-L-homoserine acetate-lyase (adding methanethiol) | H2S2O3 + O-Acetyl-L-homoserine + trdrd => Acetate + Sulfite + Homocysteine + trdox | cytosol | 2.5.1.49 | - | -
Succinyl-CoA:L-homoserine O-succinyltransferase | Succinyl-CoA + L-Homoserine => CoA + O-Succinyl-L-homoserine | cytosol | 2.3.1.46 | - | -
L-cysteate bisulfite-lyase (deaminating) | H2O + L-Cysteate => NH3 + Pyruvate + Sulfite | cytosol | 4.4.1.25 | - | -